L-arginine degradation via ADI pathway in Anaerococcus hydrogenalis ACS-025-V-Sch4

Class: Amino-acid degradation. Proteins placed by automatic annotation (unreviewed entries).

Sub-pathway: carbamoyl phosphate from L-arginine
Step 1 of 2: arginine deiminase (EC 3.5.3.6). Genes: arcA (HMPREF9246_1048, F0GYH5)
  L-arginine + H2O = L-citrulline + NH4(+) [RHEA:19597]
